EMBL GEMs Pseudoruegeria sabulilitoris GJMS 35: Tyrosine, Tryptophan, and Phenylalanine Metabolism
Organism: Pseudoruegeria sabulilitoris GJMS 35
21 reactions and 29 genes.
The model file names no subsystems; reactions are grouped by the subsystem or pathway that their identifiers have in BiGG, VMH, KEGG or MetaCyc, so a group may be only a fragment of its pathway.

1. 3-deoxy-D-arabino-heptulosonate 7-phosphate synthetase (DDPA), EC 2.5.1.54
   D-Erythrose 4-phosphate + H2O + Phosphoenolpyruvate → 2-Dehydro-3-deoxy-D-arabino-heptonate 7-phosphate + Phosphate  (cytosol)
   Genes: WP_068309520.1

2. 3-dehydroquinate synthase (DHQS), EC 4.2.3.4
   2-Dehydro-3-deoxy-D-arabino-heptonate 7-phosphate → 3-Dehydroquinate + Phosphate  (cytosol)
   Genes: WP_068309718.1

3. 3-dehydroquinate dehydratase, irreversible (DHQTi), EC 4.2.1.10
   3-Dehydroquinate → 3-Dehydroshikimate + H2O  (cytosol)
   Genes: WP_068309505.1

4. Shikimate dehydrogenase (SHK3Dr), EC 1.1.1.282
   3-Dehydroshikimate + H+ + NADPH ⇌ NADP+ + Shikimate  (cytosol)
   Genes: WP_068307836.1 or WP_068312766.1 or WP_082738871.1

5. Shikimate kinase (SHKK), EC 2.7.1.71
   ATP + Shikimate → ADP + H+ + Shikimate 5-phosphate  (cytosol)
   Genes: WP_068309717.1

6. 3-phosphoshikimate 1-carboxyvinyltransferase (PSCVT), EC 2.5.1.19
   Phosphoenolpyruvate + Shikimate 5-phosphate ⇌ 5-O-(1-Carboxyvinyl)-3-phosphoshikimate + Phosphate  (cytosol)
   Genes: WP_068314942.1

7. Chorismate synthase (CHORS), EC 4.2.3.5
   5-O-(1-Carboxyvinyl)-3-phosphoshikimate → Chorismate + Phosphate  (cytosol)
   Genes: WP_068307544.1

8. Anthranilate synthase (ANS), EC 4.1.3.27
   Chorismate + L-Glutamine → Anthranilate + L-Glutamate + H+ + Pyruvate  (cytosol)
   Genes: WP_068310336.1 and WP_068310342.1

9. Anthranilate phosphoribosyltransferase (ANPRT), EC 2.4.2.18
   Anthranilate + 5-Phospho-alpha-D-ribose 1-diphosphate → Diphosphate + N-(5-Phospho-D-ribosyl)anthranilate  (cytosol)
   Genes: WP_068310334.1

10. Phosphoribosylanthranilate isomerase (irreversible) (PRAIi), EC 5.3.1.24
   N-(5-Phospho-D-ribosyl)anthranilate → 1-(2-Carboxyphenylamino)-1-deoxy-D-ribulose 5-phosphate  (cytosol)
   Genes: WP_068314961.1

11. Indole-3-glycerol-phosphate synthase (IGPS), EC 4.1.1.48
   1-(2-Carboxyphenylamino)-1-deoxy-D-ribulose 5-phosphate + H+ → C'-(3-Indolyl)-glycerol 3-phosphate + CO2 + H2O  (cytosol)
   Genes: WP_068310331.1

12. Tryptophan synthase (indoleglycerol phosphate) (TRPS1), EC 4.2.1.20
   C'-(3-Indolyl)-glycerol 3-phosphate + L-Serine → Glyceraldehyde 3-phosphate + H2O + L-Tryptophan  (cytosol)
   Genes: WP_068311435.1 or (WP_068311424.1 and WP_068314964.1)

13. Tryptophan synthase (indoleglycerol phosphate) (TRPS3), EC 4.2.1.20
   C'-(3-Indolyl)-glycerol 3-phosphate → Glyceraldehyde 3-phosphate + Indole  (cytosol)
   Genes: WP_068311424.1

14. Tryptophan synthase (indole) (TRPS2), EC 4.2.1.20
   Indole + L-Serine → H2O + L-Tryptophan  (cytosol)
   Genes: WP_068311435.1 or WP_068314964.1

15. Phenylalanine transaminase (PHETA1), EC 2.6.1.9
   2-Oxoglutarate + L-Phenylalanine ⇌ L-Glutamate + Phenylpyruvate  (cytosol)
   Genes: WP_068307667.1 or WP_068309821.1 or WP_068309942.1 or WP_068310285.1 or WP_068310346.1 or WP_068313063.1 or WP_068313210.1 or WP_068313488.1 or WP_068316090.1 or WP_082739205.1

16. Tyrosine transaminase (TYRTA), EC 2.6.1.1, 2.6.1.5, 2.6.1.57
   2-Oxoglutarate + L-Tyrosine ⇌ 3-(4-Hydroxyphenyl)pyruvate + L-Glutamate  (cytosol)
   Genes: WP_068309821.1 or WP_068309942.1 or WP_068310285.1 or WP_068310346.1 or WP_068313063.1 or WP_068313210.1 or WP_068316090.1

17. Indolepyruvate ferredoxin oxidoreductase (phenylpyvurate) (IOR2b)
   CoA + Phenylpyruvate + Ferredoxin (oxidized form 4:2) ⇌ CO2 + H+ + Phenylacetyl-CoA + Ferredoxin (reduced form 4:2)  (cytosol)

18. Chorismate mutase (CHORM), EC 5.4.99.5
   Chorismate → Prephenate  (cytosol)

19. Prephenate dehydrogenase (PPND), EC 1.3.1.12
   NAD+ + Prephenate → 3-(4-Hydroxyphenyl)pyruvate + CO2 + NADH  (cytosol)
   Genes: WP_068313212.1 or WP_068314942.1

20. Prephenate dehydratase (PPNDH), EC 4.2.1.91
   H+ + Prephenate → CO2 + H2O + Phenylpyruvate  (cytosol)
   Genes: WP_068316071.1

21. Quinate dehydrogenase (QUINDH), EC 1.1.1.282
   NAD+ + Quinate ⇌ 3-Dehydroquinate + 2 H+ + NADH  (cytosol)
   Genes: WP_082738871.1